# Galactose metabolism - Trichodesmium erythraeum
KEGG pathway ter00052
Organism: Trichodesmium erythraeum (Prokaryotes > Bacteria > Cyanobacteriota > Trichodesmium)
Genes are placed on KEGG's reference pathway by orthology. The organism may not use every step.
Class: Metabolism > Carbohydrate metabolism

Galactose degradation, Leloir pathway, galactose => alpha-D-glucose-1P (module M00632, partly present)
Step 1: D-Galactose => alpha-D-Galactose. Reaction R10619. No gene is listed for this step.
Step 2: alpha-D-Galactose => alpha-D-Galactose 1-phosphate. ATP + alpha-D-Galactose <=> ADP + alpha-D-Galactose 1-phosphate (R01092, EC 2.7.1.6). Catalysed by galactokinase: Tery_0214.
Step 3: alpha-D-Galactose 1-phosphate + UDP-glucose <=> UDP-alpha-D-galactose + D-Glucose 1-phosphate. Reaction R00955. No gene is listed for this step.
Step 4: UDP-alpha-D-galactose <=> UDP-glucose. UDP-glucose <=> UDP-alpha-D-galactose (R00291, EC 5.1.3.2). Catalysed by UDP-glucose 4-epimerase: Tery_4279.

Further reactions
  alpha-D-Glucose <=> alpha-D-Glucose 6-phosphate. ATP + alpha-D-Glucose <=> ADP + alpha-D-Glucose 6-phosphate (R01786, EC 2.7.1.2). Catalysed by glucokinase: Tery_0774; glucokinase: Tery_2875.
  Sucrose => D-Glucose + D-Fructose. Sucrose + H2O <=> D-Fructose + D-Glucose (R00801, EC 3.2.1.20). Catalysed by alpha-glucosidase: Tery_4624.
  D-Glucose 1-phosphate <=> UDP-glucose. UTP + D-Glucose 1-phosphate <=> Diphosphate + UDP-glucose (R00289, EC 2.7.7.9). Catalysed by UTP--glucose-1-phosphate uridylyltransferase: Tery_2112.
  D-Glucose 1-phosphate <=> alpha-D-Glucose 6-phosphate (R00959, EC 5.4.2.2). Catalysed by phosphoglucomutase: Tery_1084.
